Riboflavin biosynthesis in Neorhizobium alkalisoli

Class: Cofactor biosynthesis. Proteins placed by automatic annotation (unreviewed entries).

Sub-pathway: 2-hydroxy-3-oxobutyl phosphate from D-ribulose 5-phosphate
Step 1 of 1: 3,4-dihydroxy-2-butanone-4-phosphate synthase (EC 4.1.99.12). Genes: ribB (FHW37_102870, A0A561R3M1), FHW37_1011144 (A0A561R9Q2)
  D-ribulose 5-phosphate = (2S)-2-hydroxy-3-oxobutyl phosphate + formate + H(+) [RHEA:18457]

Sub-pathway: 5-amino-6-(D-ribitylamino)uracil from GTP
Step 2 of 4: diaminohydroxyphosphoribosylaminopyrimidine deaminase (EC 3.5.4.26); 5-amino-6-(5-phosphoribosylamino)uracil reductase (EC 1.1.1.193). Genes: FHW37_102370 (A0A561R2A3)
  2,5-diamino-6-hydroxy-4-(5-phosphoribosylamino)-pyrimidine + H2O + H(+) = 5-amino-6-(5-phospho-D-ribosylamino)uracil + NH4(+) [RHEA:21868]
  5-amino-6-(5-phospho-D-ribitylamino)uracil + NADP(+) = 5-amino-6-(5-phospho-D-ribosylamino)uracil + NADPH + H(+) [RHEA:17845]

Sub-pathway: riboflavin from 2-hydroxy-3-oxobutyl phosphate and 5-amino-6-(D-ribitylamino)uracil
Step 1 of 2: 6,7-dimethyl-8-ribityllumazine synthase (EC 2.5.1.78). Genes: ribH (FHW37_102367, A0A561R287)
  (2S)-2-hydroxy-3-oxobutyl phosphate + 5-amino-6-(D-ribitylamino)uracil = 6,7-dimethyl-8-(1-D-ribityl)lumazine + phosphate + 2 H2O + H(+) [RHEA:26152]
